sphingolipidosis
Mus musculus, Rat Genome Database disease ontology annotations

A lipid storage disease characterized by functional deficiencies in the enzymes needed for lysosomal degradation of sphingolipid substrates.

Identifier: DOID:1927
Synonyms: sphingolipidoses; sphingolipid storage disease; sphingolipid storage diseases
Parent terms: is a Lysosomal Storage Diseases, Nervous System; is a lipid storage disease
Child terms with annotated genes: mucosulfatidosis (2); Farber lipogranulomatosis (2); metachromatic leukodystrophy (9); Krabbe disease (2); Fabry disease (9); Niemann-Pick disease (10); Gaucher's disease (12); gangliosidosis (9); sea-blue histiocytosis (1); Sulfatidosis (11)
Evidence codes: ISO sequence orthology

Genes annotated directly (2):
- Asah1 (N-acylsphingosine amidohydrolase 1): susceptibility, ISO PMID:11241842
- Sumf1 (sulfatase modifying factor 1): ISO PMID:12757705

Further genes annotated to more specific terms (49):
- Il1a (interleukin 1 alpha)
- Mefv (Mediterranean fever)
- Itpr1 (inositol 1,4,5-trisphosphate receptor 1)
- Abl1 (Abl proto-oncogene 1, non-receptor tyrosine kinase)
- Krit1 (KRIT1, ankyrin repeat containing)
- Cdh23 (cadherin related 23 (otocadherin))
- Lipa (lipase A, lysosomal acid type)
- Jak2 (Janus kinase 2)
- Hexa (hexosaminidase A)
- Il4 (interleukin 4)
- Mal (myelin and lymphocyte protein, T cell differentiation protein)
- Ar (androgen receptor)
- Yars1 (tyrosyl-tRNA synthetase 1)
- Sumf2 (sulfatase modifying factor 2)
- Chit1 (chitinase 1)
- Glb1 (galactosidase, beta 1)
- Agt (angiotensinogen)
- Sncb (synuclein, beta)
- Npc2 (NPC intracellular cholesterol transporter 2)
- Msh6 (mutS homolog 6)
- Tnf (tumor necrosis factor)
- Prx (periaxin)
- Ttn (titin)
- Pklr (pyruvate kinase liver and red blood cell)
- Gm2a (GM2 ganglioside activator protein)
- Psap (prosaposin)
- Ccl3 (C-C motif chemokine ligand 3)
- Snca (synuclein, alpha)
- Galc (galactosylceramidase)
- Stat3 (signal transducer and activator of transcription 3)
- Elp1 (elongator complex protein 1)
- Mylk2 (myosin, light polypeptide kinase 2, skeletal muscle)
- Gla (galactosidase, alpha)
- Col5a2 (collagen, type V, alpha 2)
- Abcb7 (ATP-binding cassette, sub-family B member 7)
- Hexb (hexosaminidase B)
- G6pdx (glucose-6-phosphate dehydrogenase X-linked)
- Vdr (vitamin D (1,25-dihydroxyvitamin D3) receptor)
- Pycr2 (pyrroline-5-carboxylate reductase family, member 2)
- Arsa (arylsulfatase A)
- Cdh1 (cadherin 1)
- Gfap (glial fibrillary acidic protein)
- Sod2 (superoxide dismutase 2, mitochondrial)
- Gba1 (glucosylceramidase beta 1)
- Hcfc1 (host cell factor C1)
- Ace (angiotensin I converting enzyme)
- Npc1 (NPC intracellular cholesterol transporter 1)
- Smpd1 (sphingomyelin phosphodiesterase 1, acid lysosomal)
- Apoe (apolipoprotein E)
